Glycolysis in Aquimarina amphilecti

Class: Carbohydrate degradation. Proteins placed by automatic annotation (unreviewed entries).

Sub-pathway: D-glyceraldehyde 3-phosphate and glycerone phosphate from D-glucose
Step 2 of 4: glucose-6-phosphate isomerase (EC 5.3.1.9). Genes: pgi (SAMN04487910_1315, A0A1H7KG39)
  alpha-D-glucose 6-phosphate = beta-D-fructose 6-phosphate [RHEA:11816]
Step 3 of 4: 6-phosphofructokinase (EC 2.7.1.11). Genes: pfkA (SAMN04487910_0175, A0A1H7FSJ2), pfkA (SAMN04487910_3575, A0A1H7TST8)
  beta-D-fructose 6-phosphate + ATP = beta-D-fructose 1,6-bisphosphate + ADP + H(+) [RHEA:16109]
Step 4 of 4: fructose-bisphosphate aldolase (EC 4.1.2.13). Genes: SAMN04487910_1593 (A0A1H7M4K4)
  beta-D-fructose 1,6-bisphosphate = D-glyceraldehyde 3-phosphate + dihydroxyacetone phosphate [RHEA:14729]

Sub-pathway: D-glyceraldehyde 3-phosphate from glycerone phosphate
Step 1 of 1: triose-phosphate isomerase (EC 5.3.1.1). Genes: tpiA (SAMN04487910_3739, A0A1H7UI81)
  D-glyceraldehyde 3-phosphate = dihydroxyacetone phosphate [RHEA:18585]

Sub-pathway: pyruvate from D-glyceraldehyde 3-phosphate
Step 2 of 5: phosphoglycerate kinase (EC 2.7.2.3). Genes: pgk (SAMN04487910_1111, A0A1H7JV49)
  (2R)-3-phosphoglycerate + ATP = (2R)-3-phospho-glyceroyl phosphate + ADP [RHEA:14801]
Step 3 of 5: phosphoglycerate mutase (2,3-diphosphoglycerate-dependent) (EC 5.4.2.11); phosphoglycerate mutase (2,3-diphosphoglycerate-independent) (EC 5.4.2.12). Genes: gpmI (SAMN04487910_1552, A0A1H7M192)
  (2R)-2-phosphoglycerate = (2R)-3-phosphoglycerate [RHEA:15901]
Step 4 of 5: phosphopyruvate hydratase (EC 4.2.1.11). Genes: eno (SAMN04487910_3772, A0A1H7UMA4)
  (2R)-2-phosphoglycerate = phosphoenolpyruvate + H2O [RHEA:10164]
Step 5 of 5: pyruvate kinase (EC 2.7.1.40). Genes: SAMN04487910_1212 (A0A1H7K6J1)
  pyruvate + ATP = phosphoenolpyruvate + ADP + H(+) [RHEA:18157]
